Dimethylallyl diphosphate biosynthesis in Pelodiscus sinensis

Class: Isoprenoid biosynthesis. Proteins placed by automatic annotation (unreviewed entries).

Sub-pathway: dimethylallyl diphosphate from isopentenyl diphosphate
Step 1 of 1: isopentenyl-diphosphate Delta-isomerase (EC 5.3.3.2). Genes: ENSPSIG00000005404.1 (K7FCQ0)
  isopentenyl diphosphate = dimethylallyl diphosphate [RHEA:23284]
